Organism: Amycolatopsis vastitatis. Proteins placed by automatic annotation (unreviewed entries).

Sub-pathway: IMP from 5-formamido-1-(5-phospho-D-ribosyl)imidazole-4-carboxamide
Step 1 of 1: IMP cyclohydrolase (EC 3.5.4.10); phosphoribosylaminoimidazolecarboxamide formyltransferase (EC 2.1.2.3). Genes: purH (CF165_19225, A0A229T7L0)
  IMP + H2O = 5-formamido-1-(5-phospho-D-ribosyl)imidazole-4-carboxamide [RHEA:18445]
  (6R)-10-formyltetrahydrofolate + 5-amino-1-(5-phospho-beta-D-ribosyl)imidazole-4-carboxamide = 5-formamido-1-(5-phospho-D-ribosyl)imidazole-4-carboxamide + (6S)-5,6,7,8-tetrahydrofolate [RHEA:22192]

Sub-pathway: N(1)-(5-phospho-D-ribosyl)glycinamide from 5-phospho-alpha-D-ribose 1-diphosphate
Step 1 of 2: amidophosphoribosyltransferase (EC 2.4.2.14). Genes: purF (CF165_04170, A0A229TGP5)
  5-phospho-beta-D-ribosylamine + L-glutamate + diphosphate = 5-phospho-alpha-D-ribose 1-diphosphate + L-glutamine + H2O [RHEA:14905]
Step 2 of 2: phosphoribosylamine--glycine ligase (EC 6.3.4.13). Genes: purD (CF165_03910, A0A229TGF3)
  5-phospho-beta-D-ribosylamine + glycine + ATP = N(1)-(5-phospho-beta-D-ribosyl)glycinamide + ADP + phosphate + H(+) [RHEA:17453]

Sub-pathway: N(2)-formyl-N(1)-(5-phospho-D-ribosyl)glycinamide from N(1)-(5-phospho-D-ribosyl)glycinamide (10-formyl THF route)
Step 1 of 1: phosphoribosylglycinamide formyltransferase 1 (EC 2.1.2.2). Genes: purN (CF165_19230, A0A229T6N4)
  N(1)-(5-phospho-beta-D-ribosyl)glycinamide + (6R)-10-formyltetrahydrofolate = N(2)-formyl-N(1)-(5-phospho-beta-D-ribosyl)glycinamide + (6S)-5,6,7,8-tetrahydrofolate + H(+) [RHEA:15053]

Sub-pathway: 5-amino-1-(5-phospho-D-ribosyl)imidazole from N(2)-formyl-N(1)-(5-phospho-D-ribosyl)glycinamide
Step 1 of 2: phosphoribosylformylglycinamidine synthase (EC 6.3.5.3). Genes: purS (CF165_04090, A0A229THT9), purL (CF165_04110, A0A229THY6)
  N(2)-formyl-N(1)-(5-phospho-beta-D-ribosyl)glycinamide + L-glutamine + ATP + H2O = 2-formamido-N(1)-(5-O-phospho-beta-D-ribosyl)acetamidine + L-glutamate + ADP + phosphate + H(+) [RHEA:17129]
Step 1 of 2: phosphoribosylformylglycinamidine synthase (EC 6.3.5.3); glutaminase (EC 3.5.1.2). Genes: purQ (CF165_04085, A0A229TGI3)
  N(2)-formyl-N(1)-(5-phospho-beta-D-ribosyl)glycinamide + L-glutamine + ATP + H2O = 2-formamido-N(1)-(5-O-phospho-beta-D-ribosyl)acetamidine + L-glutamate + ADP + phosphate + H(+) [RHEA:17129]
  L-glutamine + H2O = L-glutamate + NH4(+) [RHEA:15889]
Step 2 of 2: phosphoribosylformylglycinamidine cyclo-ligase (EC 6.3.3.1). Genes: purM (CF165_04175, A0A229TH93)
  2-formamido-N(1)-(5-O-phospho-beta-D-ribosyl)acetamidine + ATP = 5-amino-1-(5-phospho-beta-D-ribosyl)imidazole + ADP + phosphate + H(+) [RHEA:23032]

Sub-pathway: 5-amino-1-(5-phospho-D-ribosyl)imidazole-4-carboxylate from 5-amino-1-(5-phospho-D-ribosyl)imidazole (N5-CAIR route)
Step 1 of 2: 5-(carboxyamino)imidazole ribonucleotide synthase (EC 6.3.4.18). Genes: purK (CF165_18305, A0A229T692)
  5-amino-1-(5-phospho-beta-D-ribosyl)imidazole + hydrogencarbonate + ATP = 5-carboxyamino-1-(5-phospho-D-ribosyl)imidazole + ADP + phosphate + 2 H(+) [RHEA:19317]
Step 2 of 2: 5-(carboxyamino)imidazole ribonucleotide mutase (EC 5.4.99.18). Genes: purE (CF165_18300, A0A229T704)
  5-carboxyamino-1-(5-phospho-D-ribosyl)imidazole + H(+) = 5-amino-1-(5-phospho-D-ribosyl)imidazole-4-carboxylate [RHEA:13193]

Sub-pathway: 5-amino-1-(5-phospho-D-ribosyl)imidazole-4-carboxamide from 5-amino-1-(5-phospho-D-ribosyl)imidazole-4-carboxylate
Step 1 of 2: phosphoribosylaminoimidazolesuccinocarboxamide synthase (EC 6.3.2.6). Genes: purC (CF165_43000, A0A229SNG4), purC (CF165_04050, A0A229TGM5)
  5-amino-1-(5-phospho-D-ribosyl)imidazole-4-carboxylate + L-aspartate + ATP = (2S)-2-[5-amino-1-(5-phospho-beta-D-ribosyl)imidazole-4-carboxamido]succinate + ADP + phosphate + 2 H(+) [RHEA:22628]
Step 2 of 2: adenylosuccinate lyase (EC 4.3.2.2). Genes: CF165_04015 (A0A229TG91)
  N(6)-(1,2-dicarboxyethyl)-AMP = fumarate + AMP [RHEA:16853]
  (2S)-2-[5-amino-1-(5-phospho-beta-D-ribosyl)imidazole-4-carboxamido]succinate = 5-amino-1-(5-phospho-beta-D-ribosyl)imidazole-4-carboxamide + fumarate [RHEA:23920]

Sub-pathway: formate from 10-formyl-5,6,7,8-tetrahydrofolate
Step 1 of 1: formyltetrahydrofolate deformylase (EC 3.5.1.10). Genes: purU (CF165_14555, A0A229T9M2), purU (CF165_00340, A0A229TKS8)
  (6R)-10-formyltetrahydrofolate + H2O = (6S)-5,6,7,8-tetrahydrofolate + formate + H(+) [RHEA:19833]

Pathway: IMP biosynthesis via de novo pathway (purine metabolism) in Amycolatopsis vastitatis.
